# Solute transport > carrier-mediated transport > CDF superfamily

Organism: Cenchrus purpureus
Source: MapMan bin assignment (PLAZA 5.0)

Solute transport > carrier-mediated transport > CDF superfamily > CaCA family (39):
- GWHGAORA000060
- GWHGAORA004103
- GWHGAORA005454
- GWHGAORA005503
- GWHGAORA009433
- GWHGAORA009451
- GWHGAORA014674
- GWHGAORA014677
- GWHGAORA015264
- GWHGAORA016042
- GWHGAORA017344
- GWHGAORA017384
- GWHGAORA018085
- GWHGAORA019045
- GWHGAORA019064
- GWHGAORA021005
- GWHGAORA026454
- GWHGAORA027788
- GWHGAORA032714
- GWHGAORA034109
- GWHGAORA034552
- GWHGAORA034555
- GWHGAORA039070
- GWHGAORA040441
- GWHGAORA040825
- GWHGAORA043235
- GWHGAORA043620
- GWHGAORA046934
- GWHGAORA051540
- GWHGAORA051571
- GWHGAORA053621
- GWHGAORA054762
- GWHGAORA056246
- GWHGAORA057025
- GWHGAORA058287
- GWHGAORA059025
- GWHGAORA059190
- GWHGAORA063419
- GWHGAORA063422

Solute transport > carrier-mediated transport > CDF superfamily > CDF family (24):
GWHGAORA002176, GWHGAORA003241, GWHGAORA004447, GWHGAORA025448, GWHGAORA026836, GWHGAORA026848, GWHGAORA027531, GWHGAORA029695, GWHGAORA031026, GWHGAORA036395, GWHGAORA038194, GWHGAORA039511, GWHGAORA039534, GWHGAORA039605, GWHGAORA041493, GWHGAORA045381, GWHGAORA055183, GWHGAORA055197, GWHGAORA055935, GWHGAORA060907, GWHGAORA060968, GWHGAORA061309, GWHGAORA063882, GWHGAORA063883

Identifier: 24.2.9
Parent bin: Solute transport > carrier-mediated transport
Child terms with annotated genes: Solute transport > carrier-mediated transport > CDF superfamily > CaCA family (39); Solute transport > carrier-mediated transport > CDF superfamily > CDF family (24)
